Organism: Dianthus caryophyllus
Source: PlantRegMap
Method: promoter scan with the factor's binding motif, no further support

Genes with the motif in their promoter (596):
Dca10013 Dca10024 Dca10180 Dca10197 Dca10297 Dca10631 Dca10635 Dca10715 Dca10841 Dca11127 Dca11199 Dca1130 Dca11427 Dca11449 Dca11565 Dca11566 Dca11570 Dca11581 Dca11632 Dca11721 Dca11723 Dca11839 Dca11885 Dca11970 Dca1198
Dca12050 Dca12188 Dca12245 Dca12331 Dca12534 Dca12601 Dca12809 Dca13037 Dca13250 Dca13359 Dca13401 Dca13499 Dca13548 Dca13702 Dca13711 Dca13781 Dca13932 Dca13961 Dca13991 Dca14019 Dca14108 Dca14186 Dca14392 Dca14578 Dca14850
Dca14889 Dca15026 Dca15048 Dca15087 Dca15140 Dca15155 Dca1536 Dca15552 Dca15587 Dca15624 Dca15631 Dca15858 Dca15910 Dca16033 Dca16046 Dca16194 Dca16208 Dca16530 Dca16727 Dca16758 Dca1689 Dca16899 Dca17039 Dca17087 Dca17109
Dca17349 Dca17437 Dca17465 Dca17467 Dca17915 Dca18011 Dca18073 Dca18104 Dca18136 Dca18170 Dca18225 Dca18259 Dca18322 Dca18332 Dca18512 Dca18555 Dca18735 Dca18753 Dca18795 Dca1880 Dca18867 Dca19143 Dca19221 Dca1939 Dca19530
Dca19562 Dca19812 Dca19931 Dca19958 Dca19959 Dca20020 Dca20147 Dca20318 Dca20319 Dca20322 Dca20417 Dca20487 Dca20729 Dca20776 Dca20897 Dca21018 Dca21188 Dca21192 Dca21252 Dca21393 Dca21498 Dca21515 Dca21664 Dca21777 Dca21925
Dca22006 Dca22062 Dca22133 Dca22170 Dca22231 Dca22415 Dca22416 Dca22427 Dca22508 Dca22511 Dca22966 Dca23020 Dca23103 Dca23136 Dca23162 Dca23172 Dca2324 Dca23241 Dca23252 Dca23296 Dca23297 Dca23327 Dca23380 Dca237 Dca23945
Dca24266 Dca24345 Dca24495 Dca24664 Dca24683 Dca24739 Dca24754 Dca24768 Dca24772 Dca24796 Dca24858 Dca24913 Dca24932 Dca24933 Dca24956 Dca25062 Dca25226 Dca25264 Dca25292 Dca25325 Dca25543 Dca25558 Dca25567 Dca25689 Dca25777
Dca25782 Dca25807 Dca25878 Dca26004 Dca26034 Dca26148 Dca2636 Dca26441 Dca26459 Dca2654 Dca2659 Dca26663 Dca27184 Dca27220 Dca27349 Dca27372 Dca2759 Dca27624 Dca2765 Dca27815 Dca27881 Dca27907 Dca27949 Dca2800 Dca28008
Dca28019 Dca28338 Dca28353 Dca28427 Dca28454 Dca28502 Dca28698 Dca287 Dca28911 Dca28935 Dca28949 Dca29162 Dca29187 Dca29315 Dca29522 Dca29538 Dca29701 Dca2974 Dca29761 Dca298 Dca29943 Dca29963 Dca30051 Dca30243 Dca30261
Dca30269 Dca30306 Dca30361 Dca30403 Dca30417 Dca30447 Dca30490 Dca30652 Dca30805 Dca30973 Dca30996 Dca31091 Dca31097 Dca31294 Dca31500 Dca31530 Dca31725 Dca31814 Dca31862 Dca31942 Dca32007 Dca32095 Dca32158 Dca32271 Dca32383
Dca32431 Dca32523 Dca32555 Dca32614 Dca32651 Dca32665 Dca32734 Dca32780 Dca32807 Dca32810 Dca32909 Dca33530 Dca33542 Dca33617 Dca33748 Dca33773 Dca33862 Dca33980 Dca34039 Dca34092 Dca34192 Dca34254 Dca34283 Dca34413 Dca34491
Dca345 Dca3488 Dca34939 Dca34945 Dca35173 Dca35434 Dca35488 Dca35788 Dca358 Dca36357 Dca36450 Dca36484 Dca36971 Dca37001 Dca37143 Dca37336 Dca37359 Dca37806 Dca37856 Dca37947 Dca37961 Dca37972 Dca37983 Dca38043 Dca38048
Dca38073 Dca38115 Dca38356 Dca38413 Dca38424 Dca38591 Dca38799 Dca38852 Dca38873 Dca38971 Dca39050 Dca39081 Dca39273 Dca39292 Dca39434 Dca39580 Dca39654 Dca39758 Dca39767 Dca39771 Dca39894 Dca39966 Dca40002 Dca40138 Dca40542
Dca40552 Dca40581 Dca40880 Dca4119 Dca41849 Dca41906 Dca41951 Dca41959 Dca41974 Dca42326 Dca4247 Dca42504 Dca42508 Dca42509 Dca42612 Dca42613 Dca42722 Dca42834 Dca42987 Dca43041 Dca43478 Dca43582 Dca43661 Dca43903 Dca43956
Dca43997 Dca44258 Dca44499 Dca44519 Dca44520 Dca44526 Dca44752 Dca44990 Dca45016 Dca45017 Dca45018 Dca45141 Dca45215 Dca45247 Dca45475 Dca45605 Dca45703 Dca45717 Dca45982 Dca46218 Dca46256 Dca4633 Dca46330 Dca46451 Dca46537
Dca46569 Dca4657 Dca46852 Dca46924 Dca46946 Dca47204 Dca4726 Dca4728 Dca47521 Dca47697 Dca47743 Dca47803 Dca47809 Dca47818 Dca4806 Dca48068 Dca48243 Dca4830 Dca48382 Dca48675 Dca48793 Dca48929 Dca49114 Dca49145 Dca4915
Dca49186 Dca49315 Dca49383 Dca49580 Dca49680 Dca49719 Dca49757 Dca4979 Dca49914 Dca50083 Dca50134 Dca50162 Dca50232 Dca50234 Dca50235 Dca50484 Dca50583 Dca50632 Dca50856 Dca51053 Dca5106 Dca51076 Dca51078 Dca51359 Dca51470
Dca51524 Dca51607 Dca51715 Dca51749 Dca51780 Dca51798 Dca51882 Dca5189 Dca52003 Dca52397 Dca52466 Dca52496 Dca52497 Dca52620 Dca5268 Dca52698 Dca52724 Dca53243 Dca53303 Dca53363 Dca53415 Dca53416 Dca53453 Dca53560 Dca53800
Dca53877 Dca53941 Dca5399 Dca54056 Dca54194 Dca5429 Dca54304 Dca54312 Dca54377 Dca54379 Dca54450 Dca54535 Dca54767 Dca55042 Dca55093 Dca55110 Dca55111 Dca55170 Dca55383 Dca55396 Dca55675 Dca55716 Dca55788 Dca55893 Dca55903
Dca56154 Dca56271 Dca56282 Dca56318 Dca5644 Dca56530 Dca56542 Dca5667 Dca56758 Dca56888 Dca56903 Dca56983 Dca570 Dca57067 Dca57188 Dca57774 Dca57839 Dca57841 Dca57874 Dca579 Dca57913 Dca57927 Dca57960 Dca57964 Dca58044
Dca58226 Dca58356 Dca58474 Dca58479 Dca58594 Dca58633 Dca58779 Dca58791 Dca58806 Dca5887 Dca58942 Dca58991 Dca59078 Dca59139 Dca59204 Dca59431 Dca59467 Dca59901 Dca60233 Dca60351 Dca60382 Dca60393 Dca60450 Dca60455 Dca60472
Dca60603 Dca60659 Dca60734 Dca60758 Dca60796 Dca60987 Dca61097 Dca61179 Dca61274 Dca61282 Dca61355 Dca61357 Dca61692 Dca61709 Dca61818 Dca61991 Dca621 Dca62193 Dca62238 Dca6338 Dca6339 Dca6392 Dca6411 Dca6466 Dca6763
Dca6812 Dca6818 Dca6839 Dca6843 Dca7146 Dca7169 Dca7197 Dca7445 Dca7466 Dca7513 Dca7549 Dca7597 Dca7664 Dca7793 Dca7974 Dca8077 Dca810 Dca8131 Dca8148 Dca8261 Dca8313 Dca8324 Dca8374 Dca8385 Dca8434
Dca8531 Dca8636 Dca8676 Dca8694 Dca8695 Dca8845 Dca8868 Dca8889 Dca9080 Dca920 Dca9303 Dca9432 Dca9524 Dca9645 Dca9723 Dca9739 Dca9745 Dca9870 Dca9897 Dca9915 Dca9919

Regulon: Dca6841 targets
